A KEGG organism pathway
Organism: Hyphobacterium sp. CCMP332 (Prokaryotes > Bacteria > Alphaproteobacteria > Hyphobacterium)
Projected from a reference pathway through KEGG orthologs, so not all of it need apply to this organism.

## Reactions
* Succinate semialdehyde => Succinate. Succinate semialdehyde + NAD+ + H2O <=> Succinate + NADH + H+ (R00713, EC 1.2.1.16). Catalysed by succinate-semialdehyde dehydrogenase / glutarate-semialdehyde dehydrogenase: HXX25_07170.
* Succinate semialdehyde => Succinate. Succinate semialdehyde + NADP+ + H2O <=> Succinate + NADPH + H+ (R00714, EC 1.2.1.16, 1.2.1.79). Catalysed by succinate-semialdehyde dehydrogenase / glutarate-semialdehyde dehydrogenase: HXX25_07170.
* L-Glutamate <=> Ammonia + 2-Oxoglutarate. L-Glutamate + NAD+ + H2O <=> 2-Oxoglutarate + Ammonia + NADH + H+ (R00243, EC 1.4.1.2). Catalysed by glutamate dehydrogenase: HXX25_12010.
* L-Glutamate => L-Glutamine. ATP + L-Glutamate + Ammonia <=> ADP + Orthophosphate + L-Glutamine (R00253, EC 6.3.1.2). Catalysed by glutamine synthetase: glnA (HXX25_04185).
* L-Glutamine => Ammonia + L-Glutamate. L-Glutamine + H2O <=> L-Glutamate + Ammonia (R00256, EC 3.5.1.2, 6.3.5.5). Catalysed by glutaminase: HXX25_11720; carbamoyl-phosphate synthase small subunit: carA (HXX25_01975); phosphoribosylformylglycinamidine synthase subunit PurQ / glutaminase: purQ (HXX25_03040).
* L-Glutamine => Carbamoyl phosphate. 2 ATP + L-Glutamine + HCO3- + H2O <=> 2 ADP + Orthophosphate + L-Glutamate + Carbamoyl phosphate (R00575, EC 6.3.5.5). Catalysed by carbamoyl-phosphate synthase small subunit: carA.
* L-Glutamine => D-Glucosamine 6-phosphate. L-Glutamine + D-Fructose 6-phosphate <=> L-Glutamate + D-Glucosamine 6-phosphate (R00768, EC 2.6.1.16). Catalysed by glutamine---fructose-6-phosphate transaminase (isomerizing): glmS (HXX25_00090).
* L-Glutamine => 5-Phosphoribosylamine. 5-Phosphoribosylamine + Diphosphate + L-Glutamate <=> L-Glutamine + 5-Phospho-alpha-D-ribose 1-diphosphate + H2O (R01072, EC 2.4.2.14). Catalysed by amidophosphoribosyltransferase: HXX25_03730.
* (S)-1-Pyrroline-5-carboxylate <=> L-Glutamate. (S)-1-Pyrroline-5-carboxylate + NAD+ + 2 H2O <=> L-Glutamate + NADH + H+ (R00707, EC 1.2.1.88). Catalysed by RHH-type transcriptional regulator, proline utilization regulon repressor / proline dehydrogenase / delta 1-pyrroline-5-carboxylate dehydrogenase: putA (HXX25_09180).
* (S)-1-Pyrroline-5-carboxylate <=> L-Glutamate. (S)-1-Pyrroline-5-carboxylate + NADP+ + 2 H2O <=> L-Glutamate + NADPH + H+ (R00708, EC 1.2.1.88). Catalysed by RHH-type transcriptional regulator, proline utilization regulon repressor / proline dehydrogenase / delta 1-pyrroline-5-carboxylate dehydrogenase: putA.
* Pyruvate => L-Alanine. L-Alanine + NAD+ + H2O <=> Pyruvate + Ammonia + NADH + H+ (R00396, EC 1.4.1.1). Catalysed by alanine dehydrogenase: ald (HXX25_03200).
* L-Aspartate <=> Oxaloacetate. L-Aspartate + 2-Oxoglutarate <=> Oxaloacetate + L-Glutamate (R00355, EC 2.6.1.1). Catalysed by aspartate aminotransferase: HXX25_01905.
* L-Aspartate => Oxaloacetate. L-Aspartate + H2O + Oxygen <=> Oxaloacetate + Ammonia + Hydrogen peroxide (R00357, EC 1.4.3.16). Catalysed by L-aspartate oxidase: HXX25_07830.
* L-Asparagine => L-Aspartate. L-Asparagine + H2O <=> L-Aspartate + Ammonia (R00485, EC 3.5.1.1). Catalysed by L-asparaginase / beta-aspartyl-peptidase: HXX25_03540, HXX25_11975.
* L-Aspartate => N6-(1,2-Dicarboxyethyl)-AMP. GTP + IMP + L-Aspartate <=> GDP + Orthophosphate + N6-(1,2-Dicarboxyethyl)-AMP (R01135, EC 6.3.4.4). Catalysed by adenylosuccinate synthase: HXX25_00555.
* N6-(1,2-Dicarboxyethyl)-AMP => Fumarate. N6-(1,2-Dicarboxyethyl)-AMP <=> Fumarate + AMP (R01083, EC 4.3.2.2). Catalysed by adenylosuccinate lyase: HXX25_03105.
* L-Aspartate => N-Carbamoyl-L-aspartate. Carbamoyl phosphate + L-Aspartate <=> Orthophosphate + N-Carbamoyl-L-aspartate (R01397, EC 2.1.3.2). Catalysed by aspartate carbamoyltransferase catalytic subunit: HXX25_05755.
* L-Aspartate => N-(L-Arginino)succinate. ATP + L-Citrulline + L-Aspartate <=> AMP + Diphosphate + N-(L-Arginino)succinate (R01954, EC 6.3.4.5). Catalysed by argininosuccinate synthase: HXX25_12090.
* N-(L-Arginino)succinate => Fumarate. N-(L-Arginino)succinate <=> Fumarate + L-Arginine (R01086, EC 4.3.2.1). Catalysed by argininosuccinate lyase: argH (HXX25_00805).

This pathway is Alanine, aspartate and glutamate metabolism - Hyphobacterium sp. CCMP332.
KEGG pathway hyt00250
Class: Metabolism > Amino acid metabolism
